A KEGG organism pathway
Organism: Plecotus auritus (brown big-eared bat)
Derived from the reference map by orthology, which does not show that the pathway is active here.
Only part of this genome's gene assignments is listed here.

## Reaction sequence 1 (genes listed for only part of it)
1. D-Galactose <=> alpha-D-Galactose (R10619, EC 5.1.3.3). Catalysed by aldose 1-epimerase: GALM (308256470).
2. alpha-D-Galactose => alpha-D-Galactose 1-phosphate. Reaction R01092.
3. alpha-D-Galactose 1-phosphate + UDP-glucose <=> UDP-alpha-D-galactose + D-Glucose 1-phosphate. Reaction R00955.
4. UDP-alpha-D-galactose <=> UDP-glucose. UDP-glucose <=> UDP-alpha-D-galactose (R00291, EC 5.1.3.2). Catalysed by UDP-glucose 4-epimerase: GALE (308241773).

## Further reactions
  D-Galactose <=> Galactitol. D-Galactose + NADH + H+ <=> Galactitol + NAD+ (R01093, EC 1.1.1.21). Catalysed by aldehyde reductase: AKR1B1 (308247682).
  D-Tagatose 6-phosphate <=> D-Tagatose 1,6-bisphosphate. D-Tagatose 6-phosphate + ATP <=> D-Tagatose 1,6-bisphosphate + ADP (R03236, EC 2.7.1.11). Catalysed by 6-phosphofructokinase 1: PFKL (308240868), PFKM (308243520), PFKP (308257205).
  D-Tagatose 6-phosphate <=> D-Tagatose 1,6-bisphosphate. CTP + D-Tagatose 6-phosphate <=> CDP + D-Tagatose 1,6-bisphosphate (R03237, EC 2.7.1.11). Catalysed by 6-phosphofructokinase 1: PFKL, PFKM, PFKP.
  D-Tagatose 6-phosphate <=> D-Tagatose 1,6-bisphosphate. UTP + D-Tagatose 6-phosphate <=> UDP + D-Tagatose 1,6-bisphosphate (R03238, EC 2.7.1.11). Catalysed by 6-phosphofructokinase 1: PFKL, PFKM, PFKP.
  D-Tagatose 6-phosphate <=> D-Tagatose 1,6-bisphosphate. ITP + D-Tagatose 6-phosphate <=> IDP + D-Tagatose 1,6-bisphosphate (R03239, EC 2.7.1.11). Catalysed by 6-phosphofructokinase 1: PFKL, PFKM, PFKP.
  D-Galactose <=> Galactitol. D-Galactose + NADPH + H+ <=> Galactitol + NADP+ (R01095, EC 1.1.1.21). Catalysed by aldehyde reductase: AKR1B1.
  UDP-alpha-D-galactose => Lactose. UDP-alpha-D-galactose + D-Glucose <=> UDP + Lactose (R00503, EC 2.4.1.22). Catalysed by beta-1,4-galactosyltransferase 1: B4GALT1 (308248090); beta-1,4-galactosyltransferase 2: B4GALT2 (308240905).
  Lactose => alpha-D-Glucose + D-Galactose. Lactose + H2O <=> alpha-D-Glucose + D-Galactose (R01678, EC 3.2.1.108, 3.2.1.23). Catalysed by lactase-phlorizin hydrolase: LCT (308248572); beta-galactosidase: GLB1 (308249807).
  alpha-D-Glucose <=> alpha-D-Glucose 6-phosphate. ATP + alpha-D-Glucose <=> ADP + alpha-D-Glucose 6-phosphate (R01786, EC 2.7.1.1). Catalysed by hexokinase: HK3 (308249861), HK2 (308256412), HK1 (308257881), HKDC1 (308257882).
  alpha-D-Glucose 6-phosphate <=> alpha-D-Glucose. alpha-D-Glucose 6-phosphate + H2O <=> alpha-D-Glucose + Orthophosphate (R01788, EC 3.1.3.9). Catalysed by glucose-6-phosphatase: G6PC2 (308248605), G6PC1 (308253159), G6PC3 (308253335).
  alpha-D-Galactosyl-(1->3)-1D-myo-inositol <=> D-Galactose + myo-Inositol. alpha-D-Galactosyl-(1->3)-1D-myo-inositol + H2O <=> myo-Inositol + D-Galactose (R01194, EC 3.2.1.22). Catalysed by alpha-galactosidase: GLA (308239965).
  Raffinose => Sucrose. Raffinose + H2O <=> D-Galactose + Sucrose (R01103, EC 3.2.1.22). Catalysed by alpha-galactosidase: GLA.
  Sucrose => D-Glucose + D-Fructose. Sucrose + H2O <=> D-Fructose + D-Glucose (R00801, EC 3.2.1.10, 3.2.1.20, 3.2.1.48). Catalysed by sucrase-isomaltase: SI (308240808); lysosomal alpha-glucosidase: GAA (308253445); neutral alpha-glucosidase C: GANC (308236124).
  Melibiose => D-Galactose + D-Glucose. Melibiose + H2O <=> D-Galactose + D-Glucose (R01101, EC 3.2.1.22). Catalysed by alpha-galactosidase: GLA.
  Stachyose => D-Galactose + Raffinose. Stachyose + H2O <=> Raffinose + D-Galactose (R03634, EC 3.2.1.22). Catalysed by alpha-galactosidase: GLA.
  D-Gal alpha 1->6D-Gal alpha 1->6D-Glucose => Melibiose + D-Galactose. D-Gal alpha 1->6D-Gal alpha 1->6D-Glucose + H2O <=> D-Galactose + Melibiose (R05549, EC 3.2.1.22). Catalysed by alpha-galactosidase: GLA.
  D-Glucose 1-phosphate <=> alpha-D-Glucose 6-phosphate (R00959, EC 5.4.2.2). Catalysed by phosphoglucomutase: PGM1 (308242480).
  3-beta-D-Galactosyl-sn-glycerol <=> Glycerol + D-Galactose. 3-beta-D-Galactosyl-sn-glycerol + H2O <=> D-Galactose + Glycerol (R01104, EC 3.2.1.22). Catalysed by alpha-galactosidase: GLA.
  Epimelibiose <=> D-Mannose + D-Galactose. Epimelibiose + H2O <=> D-Mannose + D-Galactose (R01329, EC 3.2.1.22). Catalysed by alpha-galactosidase: GLA.
  Melibiitol <=> D-Sorbitol + D-Galactose. Melibiitol + H2O <=> D-Sorbitol + D-Galactose (R02926, EC 3.2.1.22). Catalysed by alpha-galactosidase: GLA.

This pathway is Galactose metabolism - Plecotus auritus (brown big-eared bat).
KEGG pathway pots00052
Class: Metabolism > Carbohydrate metabolism
